Organism: Hortaea werneckii EXF-2000. Proteins placed by automatic annotation (unreviewed entries).

Member: 2-methoxy-6-polyprenyl-1,4-benzoquinol methylase (EC 2.1.1.201). Genes: COQ5 (BTJ68_07684, A0A1Z5T5T4), COQ5 (BTJ68_05894, A0A1Z5TDA3)
  a 2-methoxy-6-(all-trans-polyprenyl)benzene-1,4-diol + S-adenosyl-L-methionine = a 5-methoxy-2-methyl-3-(all-trans-polyprenyl)benzene-1,4-diol + S-adenosyl-L-homocysteine + H(+) [RHEA:28286]
Member: 3-demethylubiquinol 3-O-methyltransferase (EC 2.1.1.64); polyprenyldihydroxybenzoate methyltransferase (EC 2.1.1.114). Genes: COQ3 (BTJ68_03340, A0A1Z5TL91)
  a 3-demethylubiquinol + S-adenosyl-L-methionine = a ubiquinol + S-adenosyl-L-homocysteine + H(+) [RHEA:44380]
  a 3-demethylubiquinone + S-adenosyl-L-methionine = a ubiquinone + S-adenosyl-L-homocysteine [RHEA:81215]
  a 3,4-dihydroxy-5-(all-trans-polyprenyl)benzoate + S-adenosyl-L-methionine = a 4-hydroxy-3-methoxy-5-(all-trans-polyprenyl)benzoate + S-adenosyl-L-homocysteine + H(+) [RHEA:44452]
Member: 4-hydroxybenzoate polyprenyltransferase (EC 2.5.1.39). Genes: BTJ68_11246 (A0A1Z5SYU7)
  an all-trans-polyprenyl diphosphate + 4-hydroxybenzoate = a 4-hydroxy-3-(all-trans-polyprenyl)benzoate + diphosphate [RHEA:44504]
Member: 3-demethoxyubiquinol 3-hydroxylase (EC 1.14.99.60). Genes: COQ7 (BTJ68_03864, A0A1Z5THH6)
  a 5-methoxy-2-methyl-3-(all-trans-polyprenyl)benzene-1,4-diol + AH2 + O2 = a 3-demethylubiquinol + A + H2O [RHEA:50908]
Member: 4-hydroxy-3-methoxy-5-polyprenylbenzoate decarboxylase (EC 4.1.1.130). Genes: COQ4 (BTJ68_01023, A0A1Z5TSK9), COQ4 (BTJ68_00946, A0A1Z5TT90)
  a 4-hydroxy-3-methoxy-5-(all-trans-polyprenyl)benzoate + H(+) = a 2-methoxy-6-(all-trans-polyprenyl)phenol + CO2 [RHEA:81179]
Member: 2-methoxy-6-polyprenylphenol 4-hydroxylase (EC 1.14.15.46); 4-hydroxy-3-polyprenylbenzoate 5-hydroxylase (EC 1.14.15.45). Genes: COQ6 (BTJ68_07418, A0A1Z5TBF8)
  a 2-methoxy-6-(all-trans-polyprenyl)phenol + 2 reduced [2Fe-2S]-[ferredoxin] + O2 + 2 H(+) = a 2-methoxy-6-(all-trans-polyprenyl)benzene-1,4-diol + 2 oxidized [2Fe-2S]-[ferredoxin] + H2O [RHEA:81183]
  a 4-hydroxy-3-(all-trans-polyprenyl)benzoate + 2 reduced [2Fe-2S]-[ferredoxin] + O2 + 2 H(+) = a 3,4-dihydroxy-5-(all-trans-polyprenyl)benzoate + 2 oxidized [2Fe-2S]-[ferredoxin] + H2O [RHEA:81195]
Member: 4-hydroxy-3-polyprenylbenzoate 5-hydroxylase (EC 1.14.15.45); 2-methoxy-6-polyprenylphenol 4-hydroxylase (EC 1.14.15.46). Genes: COQ6 (BTJ68_07528, A0A1Z5TD19)
  a 4-hydroxy-3-(all-trans-polyprenyl)benzoate + 2 reduced [2Fe-2S]-[ferredoxin] + O2 + 2 H(+) = a 3,4-dihydroxy-5-(all-trans-polyprenyl)benzoate + 2 oxidized [2Fe-2S]-[ferredoxin] + H2O [RHEA:81195]
  a 2-methoxy-6-(all-trans-polyprenyl)phenol + 2 reduced [2Fe-2S]-[ferredoxin] + O2 + 2 H(+) = a 2-methoxy-6-(all-trans-polyprenyl)benzene-1,4-diol + 2 oxidized [2Fe-2S]-[ferredoxin] + H2O [RHEA:81183]
Other members. Genes: BTJ68_15174 (A0A1Z5SMQ4), BTJ68_03979 (A0A1Z5TIG7)

Pathway: ubiquinone biosynthesis (cofactor biosynthesis) in Hortaea werneckii EXF-2000.
